Steroid hormone biosynthesis in unclassified Clostridiales 5 (metagenomic species pangenome msp_0867)
Subsystem of Gut microbiome atlas model msp_0867, a genome-scale metabolic model of unclassified Clostridiales 5 (metagenomic species pangenome msp_0867). It holds 4 reactions.
The model file names no subsystems; reactions are grouped by the subsystem or pathway that their identifiers have in BiGG, VMH, KEGG or MetaCyc, so a group may be only a fragment of its pathway.

1. Cortolone:NAD+ oxidoreductase, EC 1.1.1.53
   NADH + H+ + Urocortisone → NAD + Cortolone  (cytosol)

2. Cortol:NAD+ oxidoreductase, EC 1.1.1.53
   NADH + H+ + Urocortisol → NAD + Cortol  (cytosol)

3. 3alpha,20alpha,21-Trihydroxy-5beta-pregnane-11-one:NAD+, EC 1.1.1.53
   NADH + H+ + 5beta-Pregnane-3alpha,21-diol-11,20-dione → NAD + 3alpha,20alpha,21-Trihydroxy-5beta-pregnane-11-one  (cytosol)

4. Pregnanediol:NAD+ oxidoreductase, EC 1.1.1.53
   NADH + H+ + 3alpha-Hydroxy-5beta-pregnane-20-one → NAD + Diol  (cytosol)